A KEGG organism pathway
Organism: Nocardioides panacis (Prokaryotes > Bacteria > Actinomycetota > Nocardioides)
Derived from the reference map by orthology, which does not show that the pathway is active here.

Reaction sequence 1:
1) L-Methionine => S-Adenosyl-L-methionine. Orthophosphate + Diphosphate + S-Adenosyl-L-methionine <=> ATP + L-Methionine + H2O (R00177, EC 2.5.1.6). Catalysed by S-adenosylmethionine synthetase: metK (KRR39_11320).
2) S-Adenosyl-L-methionine => S-Adenosyl-L-homocysteine. S-Adenosyl-L-methionine + DNA cytosine <=> S-Adenosyl-L-homocysteine + 5-Methylcytosine in DNA (R04858, EC 2.1.1.37). Catalysed by DNA (cytosine-5)-methyltransferase 1: dcm (KRR39_05440).
3) S-Adenosyl-L-homocysteine => L-Homocysteine. S-Adenosyl-L-homocysteine + H2O <=> Adenosine + L-Homocysteine (R00192, EC 3.13.2.1). Catalysed by adenosylhomocysteinase: ahcY (KRR39_14545).
4) L-Serine + L-Homocysteine => L-Cystathionine. L-Serine + L-Homocysteine <=> L-Cystathionine + H2O (R01290, EC 4.2.1.22). Catalysed by cystathionine beta-synthase: KRR39_00505.

Reaction sequence 2 (genes listed for only part of it):
1) L-Aspartate => 4-Phospho-L-aspartate. ATP + L-Aspartate <=> ADP + 4-Phospho-L-aspartate (R00480, EC 2.7.2.4). Catalysed by aspartate kinase: KRR39_18845.
2) 4-Phospho-L-aspartate => L-Aspartate 4-semialdehyde. Reaction R02291. No gene is listed for this step.
3) L-Aspartate 4-semialdehyde <=> L-Homoserine. L-Homoserine + NAD+ <=> L-Aspartate 4-semialdehyde + NADH + H+ (R01773, EC 1.1.1.3). Catalysed by homoserine dehydrogenase: KRR39_03515. Alternatively: L-Homoserine + NADP+ <=> L-Aspartate 4-semialdehyde + NADPH + H+ (R01775, EC 1.1.1.3). Catalysed by homoserine dehydrogenase: KRR39_03515.
4) L-Homoserine <=> O-Succinyl-L-homoserine. Reaction R01777. No gene is listed for this step.
5) O-Succinyl-L-homoserine => L-Cystathionine. O-Succinyl-L-homoserine + L-Cysteine <=> L-Cystathionine + Succinate (R03260, EC 2.5.1.48). Catalysed by cystathionine gamma-synthase: KRR39_00555, KRR39_04260.
6) From the product of step 3: L-Homoserine => O-Phospho-L-homoserine. ATP + L-Homoserine <=> ADP + O-Phospho-L-homoserine (R01771, EC 2.7.1.39). Catalysed by homoserine kinase: thrB (KRR39_03525).
7) O-Phospho-L-homoserine => L-Cystathionine. Reaction R13363. No gene is listed for this step.
8) L-Cystathionine => L-Homocysteine. Reaction R01286. No gene is listed for this step.
9) L-Homocysteine => L-Methionine. 5-Methyltetrahydrofolate + L-Homocysteine <=> Tetrahydrofolate + L-Methionine (R00946, EC 2.1.1.13). Catalysed by 5-methyltetrahydrofolate--homocysteine methyltransferase: metH (KRR39_08475), KRR39_11665.

Further reactions:
  5'-Methylthioadenosine => S-Methyl-5-thio-D-ribose 1-phosphate. 5'-Methylthioadenosine + Orthophosphate <=> Adenine + S-Methyl-5-thio-D-ribose 1-phosphate (R01402, EC 2.4.2.28). Catalysed by 5'-methylthioadenosine phosphorylase: KRR39_05130; purine-nucleoside/S-methyl-5'-thioadenosine phosphorylase / adenosine deaminase: KRR39_11765.
  L-Homocysteine => L-Methionine. S-Methyl-L-methionine + L-Homocysteine <=> 2 L-Methionine (R11063, EC 2.1.1.10). Catalysed by homocysteine S-methyltransferase: mmuM (KRR39_16325).
  O-Acetyl-L-homoserine => L-Homocysteine. O-Acetyl-L-homoserine + Thiosulfate + Thioredoxin + H+ <=> L-Homocysteine + Sulfite + Thioredoxin disulfide + Acetate (R02026). Catalysed by cystathionine gamma-synthase: KRR39_00555, KRR39_04260.
  O-Acetyl-L-homoserine => L-Cystathionine. O-Acetyl-L-homoserine + L-Cysteine <=> L-Cystathionine + Acetate (R03217, EC 2.5.1.48). Catalysed by cystathionine gamma-synthase: KRR39_00555, KRR39_04260.
  O-Succinyl-L-homoserine => 2-Oxobutanoate. O-Succinyl-L-homoserine + H2O <=> 2-Oxobutanoate + Succinate + Ammonia (R00999, EC 2.5.1.48). Catalysed by cystathionine gamma-synthase: KRR39_00555, KRR39_04260.
  2-Oxobutanoate <=> (S)-2-Aminobutanoate. (S)-2-Aminobutanoate + 2-Oxoglutarate <=> 2-Oxobutanoate + L-Glutamate (R10991, EC 2.6.1.42). Catalysed by branched-chain amino acid aminotransferase: KRR39_04050, KRR39_06180, KRR39_06430.
  (S)-2-Aminobutanoate => gamma-L-Glutamyl-L-2-aminobutyrate. ATP + L-Glutamate + (S)-2-Aminobutanoate <=> ADP + Orthophosphate + gamma-L-Glutamyl-L-2-aminobutyrate (R10993, EC 6.3.2.2). Catalysed by glutamate---cysteine ligase: egtA (KRR39_12845).
  O-Succinyl-L-homoserine => L-Homocysteine. O-Succinyl-L-homoserine + Hydrogen sulfide <=> L-Homocysteine + Succinate (R01288, EC 2.5.1.48). Catalysed by cystathionine gamma-synthase: KRR39_00555, KRR39_04260.
  L-Cysteine <=> Pyruvate. L-Cysteine + H2O <=> Hydrogen sulfide + Pyruvate + Ammonia (R00782, EC 4.4.1.28). Catalysed by L-cysteine desulfidase: KRR39_17050.
  3-Sulfino-L-alanine => 3-Sulfinylpyruvate. 3-Sulfino-L-alanine + 2-Oxoglutarate <=> 3-Sulfinylpyruvate + L-Glutamate (R02619, EC 2.6.1.1). Catalysed by aspartate aminotransferase: KRR39_16065.
  Mercaptopyruvate => Pyruvate. Mercaptopyruvate + Thioredoxin <=> Hydrogen sulfide + Pyruvate + Thioredoxin disulfide (R03105, EC 2.8.1.2). Catalysed by thiosulfate/3-mercaptopyruvate sulfurtransferase: KRR39_06825, KRR39_22550.
  L-Cysteine <=> Mercaptopyruvate. L-Cysteine + 2-Oxoglutarate <=> Mercaptopyruvate + Glutamate (R00896, EC 2.6.1.1). Catalysed by aspartate aminotransferase: KRR39_16065.
  L-Cysteate <=> 3-Sulfopyruvate. L-Cysteate + 2-Oxoglutarate <=> 3-Sulfopyruvate + L-Glutamate (R02433, EC 2.6.1.1). Catalysed by aspartate aminotransferase: KRR39_16065.
  L-Cysteine <=> D-Cysteine (R00903, EC 5.1.1.10). Catalysed by amino-acid racemase: KRR39_22870.
  O-Phospho-L-serine <=> 3-Phosphonooxypyruvate. O-Phospho-L-serine + 2-Oxoglutarate <=> 3-Phosphonooxypyruvate + L-Glutamate (R04173, EC 2.6.1.52). Catalysed by phosphoserine aminotransferase: serC (KRR39_23490).
  3-Phosphonooxypyruvate <=> 3-Phospho-D-glycerate. 3-Phospho-D-glycerate + NAD+ <=> 3-Phosphonooxypyruvate + NADH + H+ (R01513, EC 1.1.1.95). Catalysed by D-3-phosphoglycerate dehydrogenase / 2-oxoglutarate reductase: serA (KRR39_04030), serA (KRR39_21440).
  (2R)-3-Sulfolactate <=> 3-Sulfopyruvate. (2R)-3-Sulfolactate + NAD+ <=> 3-Sulfopyruvate + NADH + H+ (R07136, EC 1.1.1.37). Catalysed by malate dehydrogenase: KRR39_15115.

This pathway is Cysteine and methionine metabolism - Nocardioides panacis.
KEGG pathway nps00270
Class: Metabolism > Amino acid metabolism

Modules complete in this genome:
  Methionine degradation (M00035)
